Heme O biosynthesis in Domibacillus epiphyticus

Class: Porphyrin-containing compound metabolism. Proteins placed by automatic annotation (unreviewed entries).

Sub-pathway: heme O from protoheme
Step 1 of 1: heme o synthase (EC 2.5.1.141). Genes: ctaB (BTO28_09390, A0A1V2A7J3), ctaB (BTO28_00120, A0A1V2ABW9)
  heme b + (2E,6E)-farnesyl diphosphate + H2O = Fe(II)-heme o + diphosphate [RHEA:28070]
